One subsystem of Gut microbiome atlas model msp_0492, a genome-scale metabolic model of unclassified Clostridiales 6 (metagenomic species pangenome msp_0492): 6 reactions.
The model file names no subsystems; reactions are grouped by the subsystem or pathway that their identifiers have in BiGG, VMH, KEGG or MetaCyc, so a group may be only a fragment of its pathway.

1. 3,4-Dihydroxy-trans-cinnamate:CoA ligase (AMP-forming), EC 6.2.1.12
   ATP + CoA + H+ + Caffeate -> PPi + AMP + Caffeoyl-CoA  (cytosol)

2. Ferulate:CoA ligase (AMP-forming), EC 6.2.1.12
   ATP + CoA + H+ + Ferulate -> PPi + AMP + Feruloyl-CoA  (cytosol)

3. Sinapate:CoA ligase (AMP-forming), EC 6.2.1.12
   ATP + CoA + H+ + Sinapate -> PPi + AMP + Sinapoyl-CoA  (cytosol)

4. trans-Cinnamate:CoA ligase (AMP-forming), EC 6.2.1.12
   ATP + CoA + H+ + (E)-Cinnamate -> PPi + AMP + Cinnamoyl-CoA  (cytosol)

5. beta-D-Glucosyl-2-coumarinate glucohydrolase, EC 3.2.1.21
   H2O + beta-D-Glucosyl-2-coumarinate -> D-Glucose + 2-Coumarinate  (cytosol)

6. 4-coumarate:CoA ligase (AMP-forming), EC 6.2.1.12
   ATP + CoA + H+ + 5-Hydroxyferulate -> PPi + AMP + 5-Hydroxyferuloyl-CoA  (cytosol)

Subsystem: Phenylpropanoid biosynthesis